Phagosome - Trypanosoma brucei brucei
KEGG pathway tbr04145
Organism: Trypanosoma brucei brucei (Eukaryotes > Protists > Euglenozoa > Kinetoplasts)
Genes are placed on KEGG's reference pathway by orthology. The organism may not use every step.
Class: Cellular Processes > Transport and catabolism

Interactions and regulation (reference wiring, genes placed by orthology)
* The complex of Tb927.7.3160 [DYNC1H]/Tb11.02.0030 [DYNC2H]/Tb927.4.560 [DYNC2H] + Tb09.211.2330 [RAB7A] binds the complex of TB927.1.2360 [TUBA] group (TB927.1.2360 [TUBA], TB927.1.2380 [TUBA], TB927.1.2400 [TUBA], TB927.1.2340 [TUBA]) + TB927.1.2330 [TUBB] group (TB927.1.2330 [TUBB], TB927.1.2350 [TUBB], TB927.1.2370 [TUBB], TB927.1.2390 [TUBB]).
* TB927.1.2360 [TUBA] group binds TB927.1.2330 [TUBB] group.

Genes
* Tb10.61.1380: synaptobrevin-type vesicle transport protein, putative [K08517]
* Tb10.389.1260: hypothetical protein, conserved [K08517]
* Tb927.8.6210: phosphatidylinositol 3-kinase, putative [K00914; EC 2.7.1.137]
* TB927.1.1930: phosphatidylinositol 3-kinase, putative [K00914; EC 2.7.1.137]
* Tb927.4.1080: V-type ATPase, A subunit, putative [K02145; EC 7.1.2.2]
* Tb11.01.3560: vacuolar ATP synthase subunit B, putative [K02147]
* Tb10.61.2840: vacuolar ATP synthase subunit c, putative [K02148]
* Tb10.70.3600: vacuolar ATP synthase subunit D, putative [K02149]
* Tb11.01.1190: ATP synthase, putative [K02150]
* TB927.1.3820: ATP synthase subunit, putative [K02151]
* Tb927.8.2310: (H+)-ATPase G subunit, putative [K02152]
* Tb11.01.0415: hypothetical protein, conserved [K02153]
* Tb927.5.1300: vacuolar proton translocating ATPase subunit A, putative [K02154]
* Tb927.5.550: vacuolar ATP synthase, putative [K02146]
* Tb10.70.7480: ATP synthase, putative [K02144]
* Tb927.8.2100: vacuolar ATP synthase 16 kDa proteolipid subunit, putative [K02155]
* Tb11.02.5470: vacuolar type H+ ATPase subunit, putative [K02155]
* Tb10.100.0090: vacuolar ATP synthase, putative [K02155]
* Tb927.6.5050: V-type ATPase, C subunit, putative [K03661]
* Tb09.211.2330: small GTPase, putative [K07897; EC 3.6.5.2]
* Tb927.7.3160: dynein heavy chain, cytosolic, putative [K10413]
* Tb11.02.0030: dynein heavy chain, putative [K10414]
* Tb927.4.560: dynein heavy chain, putative [K10414]
* TB927.1.2360: alpha tubulin [K07374]
* TB927.1.2380: alpha tubulin [K07374]
* TB927.1.2400: alpha tubulin [K07374]
* TB927.1.2340: alpha tubulin [K07374]
* TB927.1.2330: beta tubulin [K07375]
* TB927.1.2350: beta tubulin [K07375]
* TB927.1.2370: beta tubulin [K07375]
* TB927.1.2390: beta tubulin [K07375]
* Tb11.47.0002: phosphatidylinositol (3,5) kinase, putative [K00921; EC 2.7.1.150]
* Tb11.02.4100: pretranslocation protein subunit alpha [K10956]
* Tb927.3.960: protein transport protein Sec61 gamma subunit, putative [K07342]
* Tb927.4.5010: calreticulin, putative [K08057]
* Tb927.8.7410: calreticulin, putative [K08057]
